7,8-dihydroneopterin triphosphate biosynthesis in Flavimobilis marinus

Class: Cofactor biosynthesis. Proteins placed by automatic annotation (unreviewed entries).

Sub-pathway: 7,8-dihydroneopterin triphosphate from GTP
Step 1 of 1: GTP cyclohydrolase I (EC 3.5.4.16). Genes: folE (SAMN04488035_2005, A0A1I2GWW1)
  GTP + H2O = 7,8-dihydroneopterin 3'-triphosphate + formate + H(+) [RHEA:17473]
